Organism: Tessaracoccus oleiagri. Proteins placed by automatic annotation (unreviewed entries).

Sub-pathway: D-alanine from L-alanine
Step 1 of 1: alanine racemase (EC 5.1.1.1). Genes: SAMN04488242_0320 (A0A1G9HI86)
  L-alanine = D-alanine [RHEA:20249]

Pathway: D-alanine biosynthesis (amino-acid biosynthesis) in Tessaracoccus oleiagri.
